Proline biosynthesis in Candidatus Ochrobactrum gambitense

Genome GCA_023650615.1 (Alphaproteobacteria); 3 of 4 orthologous groups present.

- ProB, Glutamate 5-kinase (COG0263; EC 2.7.2.11): NBV76_11015 (URQ75035.1, 381 aa)
  L-glutamate + ATP = L-glutamyl 5-phosphate + ADP
- ProA, Gamma-glutamyl phosphate reductase (COG0014; EC 1.2.1.41): NBV76_11020 (URQ75036.1, 427 aa)
  L-glutamate 5-semialdehyde + phosphate + NADP(+) = L-glutamyl 5-phosphate + NADPH + H(+)
- OCDMu, Ornithine cyclodeaminase (COG2423; EC 4.3.1.12): NBV76_00965 (URQ75390.1, 358 aa)
  L-ornithine = L-proline + NH4(+)
Not found in this genome: ProC (COG0345)
